Type III secretion system in Burkholderia cepacia ATCC 25416

Genome GCF_003546465.1 (Betaproteobacteria); 7 of 37 orthologous groups present.

- FlgN, Flagellar biosynthesis/type III secretory pathway chaperone FlgN (COG3418): DM41_RS06610 (WP_021163144.1, 146 aa)
- MltE, Lytic murein transglycosylase or regulatory protein (may contain LysM/invasin domain), includes type III secretion system proteins IagB/IpgF/YsaH (COG0741): DM41_RS00335 (WP_027791988.1, 141 aa), DM41_RS00605 (WP_226113885.1, 233 aa), DM41_RS06650 (WP_027788910.1, 650 aa), DM41_RS07940 (WP_027788734.1, 149 aa), DM41_RS12330 (WP_027788134.1, 369 aa), DM41_RS14160 (WP_027787880.1, 522 aa), DM41_RS14630 (WP_027787808.1, 412 aa), DM41_RS29450 (WP_027790297.1, 169 aa), DM41_RS31490 (WP_027790636.1, 224 aa)
- SctL, Flagellar biosynthesis/Type III secretion system stator protein FliH/YscL/OrgB/HrpE, SctL family (COG1317): DM41_RS06825 (WP_049117285.1, 227 aa)
- SctN, Flagellar biosynthesis/Type III secretion system ATPase FliI/YscN/InvC/EscN, SctN family (COG1157): DM41_RS06830 (WP_027788886.1, 522 aa)
- SctQ, Flagellar biosynthesis/Type III secretion system protein FliN/YscQ/SpaO/HrcQ, SctQ family (COG1886): DM41_RS07820 (WP_021162235.1, 163 aa)
- YlqH, Type III secretion system substrate exporter, FlhB-like (COG2257): DM41_RS06785 (WP_021157023.1, 105 aa)
- YopM, Type III secretion system effector YopM, contains leucine-rich repeats (COG4886): DM41_RS25535 (WP_027789635.1, 441 aa)
Not found in this genome: LcrH (COG6021), LcrQ (COG6030), SctA (COG6009), SctB (COG6010), SctD (COG6011), SctE (COG5613), SctF (COG6012), SctG (COG3126), SctI (COG6013), SctJ (COG4669), SctK (COG6014), SctO (COG6015), SctP (COG6016), SctR (COG4790), SctS (COG4794), SctT (COG4791), SctU (COG4792), SctV (COG4789), SctW (COG6017), SycN (COG6023), TyeA (COG6024), YopE (COG6025), YopH (COG5599), YopP (COG6026), YopR (COG6028), YopT (COG6029), YscB (COG6020), YscE (COG6019), YscG (COG6018), YscX (COG6022)
